L-proline degradation into L-glutamate in Marinoscillum furvescens DSM 4134

Class: Amino-acid degradation. Proteins placed by automatic annotation (unreviewed entries).

Sub-pathway: L-glutamate from L-proline
Step 2 of 2: L-glutamate gamma-semialdehyde dehydrogenase (EC 1.2.1.88). Genes: C7460_12429 (A0A3D9KYH0)
  L-glutamate 5-semialdehyde + NAD(+) + H2O = L-glutamate + NADH + 2 H(+) [RHEA:30235]
